# TCEA3
Organism: Homo sapiens
Evidence: text mining, prediction, high-throughput screens or automatic expansion of pathway diagrams; not curated as such by hand
Identifier: O75764
Protein name: Transcription elongation factor A protein 3

Text-mined or predicted regulation:
1. E2F1 (Transcription factor E2F1) regulates transcription of TCEA3 [PAZAR, DoRothEA confidence D; PMID 21310950]
2. TP53 (Cellular tumor antigen p53) regulates transcription of TCEA3 [PAZAR, DoRothEA confidence D; PMID 21394211]
3. Transcription factors without a cited paper, each regulates transcription of TCEA3: CEBPA, CTCF, EGR1, ETS1, FOXA1, FOXP1, GATA3, HNF4A, PRDM14, STAT1, TFAP2C, ZNF263 [PAZAR, DoRothEA confidence D]; ESR1 [ARACNe-GTEx, PAZAR, DoRothEA confidence D]; FOS [HOCOMOCO, PAZAR, DoRothEA confidence C]; ZNF589 [ReMap, DoRothEA confidence D]